Tetrahydrofolate biosynthesis in Alkalicaulis satelles

Class: Cofactor biosynthesis. Proteins placed by automatic annotation (unreviewed entries).

Sub-pathway: 2-amino-4-hydroxy-6-hydroxymethyl-7,8-dihydropteridine diphosphate from 7,8-dihydroneopterin triphosphate
Step 3 of 4: dihydroneopterin aldolase (EC 4.1.2.25). Genes: folB (F1654_02485, A0A5M6ZLT4)
  7,8-dihydroneopterin = 6-hydroxymethyl-7,8-dihydropterin + glycolaldehyde [RHEA:10540]

Sub-pathway: 7,8-dihydrofolate from 2-amino-4-hydroxy-6-hydroxymethyl-7,8-dihydropteridine diphosphate and 4-aminobenzoate
Step 1 of 2: dihydropteroate synthase (EC 2.5.1.15). Genes: folP (F1654_11050, A0A5M6ZEQ8)
  (7,8-dihydropterin-6-yl)methyl diphosphate + 4-aminobenzoate = 7,8-dihydropteroate + diphosphate [RHEA:19949]
Step 2 of 2: tetrahydrofolate synthase (EC 6.3.2.17); dihydrofolate synthase (EC 6.3.2.12). Genes: F1654_08100 (A0A5M6ZG69)
  (6S)-5,6,7,8-tetrahydrofolyl-(gamma-L-Glu)(n) + L-glutamate + ATP = (6S)-5,6,7,8-tetrahydrofolyl-(gamma-L-Glu)(n+1) + ADP + phosphate + H(+) [RHEA:10580]
  7,8-dihydropteroate + L-glutamate + ATP = 7,8-dihydrofolate + ADP + phosphate + H(+) [RHEA:23584]
  10-formyltetrahydrofolyl-(gamma-L-Glu)(n) + L-glutamate + ATP = 10-formyltetrahydrofolyl-(gamma-L-Glu)(n+1) + ADP + phosphate + H(+) [RHEA:51904]
  (6R)-5,10-methylenetetrahydrofolyl-(gamma-L-Glu)(n) + L-glutamate + ATP = (6R)-5,10-methylenetetrahydrofolyl-(gamma-L-Glu)(n+1) + ADP + phosphate + H(+) [RHEA:51912]

Sub-pathway: 5,6,7,8-tetrahydrofolate from 7,8-dihydrofolate
Step 1 of 1: dihydrofolate reductase (EC 1.5.1.3). Genes: F1654_01030 (A0A5M6ZIG0)
  (6S)-5,6,7,8-tetrahydrofolate + NADP(+) = 7,8-dihydrofolate + NADPH + H(+) [RHEA:15009]

Not placed at a step:
Other members. Genes: folK (F1654_02390, A0A5M6ZQG7)
